# Protein modification > phosphorylation > CMGC protein kinase superfamily > protein kinase (DYRK)

Organism: Oryza sativa ssp. indica
Source: MapMan bin assignment (PLAZA 5.0)

Genes assigned to this bin (7):
- OsR498G0102273300.01
- OsR498G0204608000.01
- OsR498G0306910800.01
- OsR498G0306944200.01
- OsR498G0409227400.01
- OsR498G0511007800.01
- OsR498G1222189600.01

Identifier: 18.4.3.3
Parent bin: Protein modification > phosphorylation > CMGC protein kinase superfamily
